Pyridoxal 5'-phosphate salvage in Auxenochlorella protothecoides

Class: Cofactor metabolism. Proteins placed by automatic annotation (unreviewed entries).

Sub-pathway: pyridoxal 5'-phosphate from pyridoxine 5'-phosphate
Step 1 of 1: pyridoxal 5'-phosphate synthase (EC 1.4.3.5); NAD(P)H-hydrate epimerase (EC 5.1.99.6). Genes: F751_6603 (A0A087SPG8)
  pyridoxine 5'-phosphate + O2 = pyridoxal 5'-phosphate + H2O2 [RHEA:15149]
  pyridoxamine 5'-phosphate + O2 + H2O = pyridoxal 5'-phosphate + H2O2 + NH4(+) [RHEA:15817]
  (6R)-NADHX = (6S)-NADHX [RHEA:32215]
  (6R)-NADPHX = (6S)-NADPHX [RHEA:32227]
